A KEGG organism pathway
Organism: Mogibacterium diversum (Prokaryotes > Bacteria > Clostridia > Mogibacterium)
Projected from a reference pathway through KEGG orthologs, so not all of it need apply to this organism.

Reactions
- Luteolin <=> Eriodictyol (R13069). Catalysed by flavone/flavonol reductase: C5Q96_02325.
- Apigenin <=> Naringenin (R13066). Catalysed by flavone/flavonol reductase: C5Q96_02325.
- Quercetin <=> Taxifolin (R13067). Catalysed by flavone/flavonol reductase: C5Q96_02325.
- Taxifolin <=> Alphitonin (R13083). Catalysed by chalcone isomerase: C5Q96_02570.
- Kaempferol <=> Dihydrokaempferol (R13068). Catalysed by flavone/flavonol reductase: C5Q96_02325.
- Dihydrokaempferol <=> Maesopsin (R13084). Catalysed by chalcone isomerase: C5Q96_02570.

This pathway is Degradation of flavonoids - Mogibacterium diversum.
KEGG pathway mdv00946
Class: Metabolism > Biosynthesis of other secondary metabolites
